Pathway: Teichoic acid biosynthesis - Croceibacterium atlanticum
KEGG pathway aay00552
Organism: Croceibacterium atlanticum (Prokaryotes > Bacteria > Alphaproteobacteria > Croceibacterium)
Genes are placed on KEGG's reference pathway by orthology. The organism may not use every step.
Class: Metabolism > Glycan biosynthesis and metabolism

Reactions
* di-trans,poly-cis-Undecaprenyl diphosphate => di-trans,poly-cis-Undecaprenyl phosphate. di-trans,poly-cis-Undecaprenyl diphosphate + H2O <=> di-trans,poly-cis-Undecaprenyl phosphate + Orthophosphate (R05627, EC 3.6.1.27). Catalysed by undecaprenyl-diphosphatase: uppP (WYH_01049).
